Arginine and proline metabolism in Legionella wadsworthii DSM 21896 ATCC 33877
Subsystem of EMBL GEMs Legionella wadsworthii DSM 21896 ATCC 33877, a genome-scale metabolic model of Legionella wadsworthii DSM 21896 ATCC 33877. It holds 29 reactions and 23 genes.
The model file names no subsystems; reactions are grouped by the subsystem or pathway that their identifiers have in BiGG, VMH, KEGG or MetaCyc, so a group may be only a fragment of its pathway.

reaction | equation | compartment | EC | gene rule | PMID
Acetylornithine deacetylase | N2-Acetyl-L-ornithine + H2O → Acetate + Ornithine | cytosol | 3.5.1.16 | WP_031564738.1 | -
Ornithine carbamoyltransferase | Carbamoyl phosphate + Ornithine ⇌ L-Citrulline + H+ + Phosphate | cytosol | 2.1.3.3 | WP_031564782.1 | -
Argininosuccinate synthase | L-Aspartate + ATP + L-Citrulline → AMP + N(omega)-(L-Arginino)succinate + H+ + Diphosphate | cytosol | 6.3.4.5 | WP_031566098.1 | -
Argininosuccinate lyase | N(omega)-(L-Arginino)succinate ⇌ L-Arginine + Fumarate | cytosol | 4.3.2.1 | WP_031566096.1 | -
Arginine decarboxylase | L-Arginine + H+ → Agmatine + CO2 | cytosol | 4.1.1.19 | WP_031566785.1 | -
Arginine succinyltransferase | L-Arginine + Succinyl-CoA → Coenzyme A + H+ + N2-Succinyl-L-arginine | cytosol | 2.3.1.109 | WP_031565698.1 | -
Succinylarginine dihydrolase | 2 H+ + 2 H2O + N2-Succinyl-L-arginine → CO2 + 2 Ammonium + N2-Succinyl-L-ornithine | cytosol | 3.5.3.23 | WP_031565695.1 | -
Succinylornithine transaminase | 2-Oxoglutarate + N2-Succinyl-L-ornithine → L-Glutamate + N2-Succinyl-L-glutamate 5-semialdehyde | cytosol | 2.6.1.81 | WP_031565695.1 | -
N-acetylglutamate synthase | Acetyl-CoA + L-Glutamate → N-Acetyl-L-glutamate + Coenzyme A + H+ | cytosol | 2.3.1.1 | - | -
Acetylornithine transaminase | N2-Acetyl-L-ornithine + 2-Oxoglutarate ⇌ N-Acetyl-L-glutamate 5-semialdehyde + L-Glutamate | cytosol | 2.6.1.11 | WP_031566829.1 | -
N-acetylornithine deacetylase | N-Acetyl-L-glutamate 5-semialdehyde + H2O → Acetate + L-Glutamate 5-semialdehyde | cytosol | - | WP_031564738.1 | -
L-glutamate 5-semialdehyde dehydratase (spontaneous) | L-Glutamate 5-semialdehyde → 1-Pyrroline-5-carboxylate + H+ + H2O | cytosol | - | none (spontaneous) | -
1-pyrroline-5-carboxylate dehydrogenase | 1-Pyrroline-5-carboxylate + 2 H2O + Nicotinamide adenine dinucleotide → L-Glutamate + H+ + Nicotinamide adenine dinucleotide - reduced | cytosol | 1.5.1.12 | WP_031565712.1 | -
Glutamate 5-kinase | ATP + L-Glutamate → ADP + L-Glutamate 5-phosphate | cytosol | 2.7.2.11 | WP_031567792.1 | -
Glutamate-5-semialdehyde dehydrogenase | L-Glutamate 5-phosphate + H+ + Nicotinamide adenine dinucleotide phosphate - reduced → L-Glutamate 5-semialdehyde + Nicotinamide adenine dinucleotide phosphate + Phosphate | cytosol | 1.2.1.41 | WP_031567794.1 | -
Pyrroline-5-carboxylate reductase | 1-Pyrroline-5-carboxylate + 2 H+ + Nicotinamide adenine dinucleotide phosphate - reduced → Nicotinamide adenine dinucleotide phosphate + L-Proline | cytosol | 1.5.1.2 | WP_031567812.1 | -
Proline dehydrogenase | Flavin adenine dinucleotide oxidized + L-Proline → 1-Pyrroline-5-carboxylate + Flavin adenine dinucleotide reduced + H+ | cytosol | 1.5.99.8 | WP_031565712.1 | -
Succinylglutamic semialdehyde dehydrogenase | H2O + Nicotinamide adenine dinucleotide + N2-Succinyl-L-glutamate 5-semialdehyde → 2 H+ + Nicotinamide adenine dinucleotide - reduced + N2-Succinyl-L-glutamate | cytosol | 1.2.1.71 | WP_031565697.1 | -
Succinylglutamate desuccinylase | H2O + N2-Succinyl-L-glutamate → L-Glutamate + Succinate | cytosol | 3.5.1.96 | - | -
Ornithine cyclodeaminase | Ornithine → Ammonium + L-Proline | cytosol | 4.3.1.12 | WP_031566707.1 | -
Ornithine transaminase | 2-Oxoglutarate + Ornithine → L-Glutamate + L-Glutamate 5-semialdehyde | cytosol | 2.6.1.13 | WP_031566829.1 | -
Aminopeptidase (pro-gly) | H2O + L-Prolinylglycine → Glycine + L-Proline | cytosol | - | WP_031563748.1 or WP_031563751.1 or WP_031567127.1 | -
Arginine decarboxylase | L-Arginine + H+ → Agmatine + CO2 | periplasm | 4.1.1.19 | WP_031566785.1 | -
Carbamoyl-phosphate synthase (glutamine-hydrolysing) | 2 ATP + L-Glutamine + H2O + Bicarbonate → 2 ADP + Carbamoyl phosphate + L-Glutamate + 2 H+ + Phosphate | cytosol | 6.3.5.5 | WP_031563012.1 or WP_031564510.1 or (WP_031563012.1 and WP_031564510.1) | -
Putrescine Transaminase | 2-Oxoglutarate + Putrescine → 4-Aminobutanal + L-Glutamate | cytosol | 2.6.1.82 | - | -
Aminobutyraldehyde dehydrogenase | 4-Aminobutanal + H2O + Nicotinamide adenine dinucleotide → 4-Aminobutanoate + 2 H+ + Nicotinamide adenine dinucleotide - reduced | cytosol | 1.2.1.3 | WP_031564001.1 or WP_031564552.1 | -
4-aminobutyrate transaminase | 4-Aminobutanoate + 2-Oxoglutarate → L-Glutamate + Succinic semialdehyde | cytosol | 2.6.1.19 | WP_031566829.1 | -
Succinate-semialdehyde dehydrogenase (NAD) | H2O + Nicotinamide adenine dinucleotide + Succinic semialdehyde → 2 H+ + Nicotinamide adenine dinucleotide - reduced + Succinate | cytosol | 1.2.1.24 | WP_031565929.1 or WP_031567365.1 | -
Succinate-semialdehyde dehydrogenase (NADP) | H2O + Nicotinamide adenine dinucleotide phosphate + Succinic semialdehyde → 2 H+ + Nicotinamide adenine dinucleotide phosphate - reduced + Succinate | cytosol | 1.2.1.79 | WP_031564001.1 or WP_031565929.1 or WP_031567365.1 | -